Lipoate biosynthesis in Candidatus Fokinia solitaria

Genome GCF_003072485.1 (Alphaproteobacteria); 2 of 3 orthologous groups present.

- LipA, Lipoate synthase (COG0320; EC 2.8.1.8): Fsol_RS03220 (WP_108673447.1, 301 aa)
- LipB, Lipoate-protein ligase B (COG0321; EC 2.3.1.181): Fsol_RS01090 (WP_158521597.1, 241 aa)
Not found in this genome: LplA (COG0095)
